EMBL GEMs Chromohalobacter salexigens DSM 3043: Transport, Outer Membrane
Organism: Chromohalobacter salexigens DSM 3043
42 reactions and 19 genes.
The model file names no subsystems; reactions are grouped by the subsystem or pathway that their identifiers have in BiGG, VMH, KEGG or MetaCyc, so a group may be only a fragment of its pathway.

1. 1,4-alpha-D-glucan transport via diffusion (extracellular to periplasm) irreversible (14GLUCANtexi), EC 2.4.1.161
   1,4-alpha-D-glucan [extracellular space] -> 1,4-alpha-D-glucan [periplasm]
   Genes: CSAL_RS01275

2. Ketogluconate transport via diffusion  extracellular to periplasm (2DHGLCNtex)
   2-Dehydro-D-gluconate [extracellular space] <-> 2-Dehydro-D-gluconate [periplasm]

3. DHCINM transport via diffusion  extracellular to periplasm (34DHCINMtex)
   3,4-Dihydroxy-trans-cinnamate [extracellular space] <-> 3,4-Dihydroxy-trans-cinnamate [periplasm]

4. Adenosine transport via diffusion (extracellular to periplasm) (ADNtex)
   Adenosine [extracellular space] <-> Adenosine [periplasm]
   Genes: WP_011505420.1

5. Arsenate transporter (extracellular to periplasm) (ASO4tex)
   Arsenate [extracellular space] <-> Arsenate [periplasm]
   Genes: CSAL_RS09115 or CSAL_RS16760

6. Butanol transport via diffusion (extracellular to periplasm) (BTOHtex)
   Butanol [extracellular space] <-> Butanol [periplasm]
   Genes: CSAL_RS09115 or CSAL_RS16760

7. Benzyl alcohol transport via diffusion (extraorganism to periplasm) (BZALCtex)
   Benzyl alcohol [periplasm] <-> Benzyl alcohol [extracellular space]
   Genes: CSAL_RS09115 or CSAL_RS16760

8. CHOLS LPAREN ex RPAREN (CHOLS_ex)
   Choline sulfate [extracellular space] <-> Choline sulfate [periplasm]
   Genes: cysM

9. Chloramphenicol transport via TolC system (CMtpp)
   Chloramphenicol [periplasm] + H+ [periplasm] -> H+ [cytosol] + Chloramphenicol [extracellular space]
   Genes: CSAL_RS13315 and CSAL_RS16405 and CSAL_RS16410

10. Cromate transport via diffusion (extracellular to periplasm) (CRO4tex)
   Chromate [extracellular space] <-> Chromate [periplasm]
   Genes: CSAL_RS09115 or CSAL_RS16760

11. Fatty acid (dodecanoate) transport via facilitated irreversible diffusion (extracellular to periplasm) (DDCAtexi)
   Dodecanoate (n-C12:0) [extracellular space] -> Dodecanoate (n-C12:0) [periplasm]
   Genes: CSAL_RS15185

12. Doxorubicin transport via TolC system (DOXRBCNtpp)
   Doxorubicin [periplasm] + H+ [periplasm] -> H+ [cytosol] + Doxorubicin [extracellular space]
   Genes: CSAL_RS13315 and CSAL_RS16405 and CSAL_RS16410

13. Ferric-dicitrate transport via ton system (extracellular) (FE3DCITtonex)
   Fe(III)dicitrate [extracellular space] + H+ [periplasm] -> H+ [cytosol] + Fe(III)dicitrate [periplasm]
   Genes: CSAL_RS08240 and CSAL_RS08245 and WP_043558294.1 and WP_083831130.1

14. Fe-enterobactin transport via ton system (extracellular) (FEENTERtonex)
   Fe-enterobactin [extracellular space] + H+ [periplasm] -> H+ [cytosol] + Fe-enterobactin [periplasm]
   Genes: CSAL_RS08240 and CSAL_RS08245 and WP_043558294.1

15. Ferulate transport via diffusion  extracellular to periplasm (FERtex)
   Ferulate [extracellular space] <-> Ferulate [periplasm]

16. Fusidic acid transport via TolC system (FUSAtpp)
   Fusidic acid [periplasm] + H+ [periplasm] -> H+ [cytosol] + Fusidic acid [extracellular space]
   Genes: CSAL_RS13315 and CSAL_RS16405 and CSAL_RS16410

17. Guanine transport via diffusion (extracellular to periplasm) (GUAtex)
   Guanine [extracellular space] <-> Guanine [periplasm]
   Genes: WP_011505420.1 or CSAL_RS09115 or CSAL_RS16760

18. Hexadecanoate transport via facilitated irreversible diffusion (extracellular to periplasm) (HDCAtexi)
   Hexadecanoate (n-C16:0) [extracellular space] -> Hexadecanoate (n-C16:0) [periplasm]
   Genes: CSAL_RS15185

19. Hexadecenoate transport via facilitated irreversible diffusion (extracellular to periplasm) (HDCEAtexi)
   Hexadecenoate (n-C16:1) [extracellular space] -> Hexadecenoate (n-C16:1) [periplasm]
   Genes: CSAL_RS15185

20. 4-hydroxyphenylacetate transport via diffusion (extracellular to periplasm) (HPAtex)
   4-Hydroxyphenylacetate [extracellular space] <-> 4-Hydroxyphenylacetate [periplasm]
   Genes: CSAL_RS13015 or CSAL_RS13480

21. Isobutyrate transport via diffusion (extracellular to periplasm) (IBTtex)
   Isobutyrate [extracellular space] <-> Isobutyrate [periplasm]
   Genes: CSAL_RS09115 or CSAL_RS16760

22. Inosine transport via diffusion (extracellular to periplasm) (INStex)
   Inosine [extracellular space] <-> Inosine [periplasm]
   Genes: WP_011505420.1

23. Maltohexaose transport via diffusion (extracellular to periplasm) irreversible (MALTHXtexi)
   Maltohexaose [extracellular space] -> Maltohexaose [periplasm]
   Genes: CSAL_RS01275

24. MaltopentaoseMaltotriose transport via diffusion (extracellular to periplasm) irreversible (MALTPTtexi)
   Maltopentaose [extracellular space] -> Maltopentaose [periplasm]
   Genes: CSAL_RS01275

25. MaltoseMaltotriose transport via diffusion (extracellular to periplasm) irreversible (MALTtexi)
   Maltose [extracellular space] -> Maltose [periplasm]
   Genes: CSAL_RS01275

26. Maltotriose transport via diffusion (extracellular to periplasm) irreversible (MALTTRtexi)
   Maltotriose [extracellular space] -> Maltotriose [periplasm]
   Genes: CSAL_RS01275

27. MaltotetraoseMaltotriose transport via diffusion (extracellular to periplasm) irreversible (MALTTTRtexi)
   Maltotetraose [extracellular space] -> Maltotetraose [periplasm]
   Genes: CSAL_RS01275

28. Minocycline transport via TolC system (MINCYCtpp)
   H+ [periplasm] + Minocycline [periplasm] -> H+ [cytosol] + Minocycline [extracellular space]
   Genes: CSAL_RS13315 and CSAL_RS16405 and CSAL_RS16410

29. Octadecanoate transport via facilitated irreversible diffusion (extracellular to periplasm) (OCDCAtexi)
   Octadecanoate (n-C18:0) [extracellular space] -> Octadecanoate (n-C18:0) [periplasm]
   Genes: CSAL_RS15185

30. Octadecenoate (n-C18:1) transport via facilitated irreversible diffusion (extracellular to periplasm) (OCDCEAtexi)
   Octadecenoate (n-C18:1) [extracellular space] -> Octadecenoate (n-C18:1) [periplasm]
   Genes: CSAL_RS15185

31. Oxalate:Formate antiporter (extracellular to periplasm) (OXFOtex)
   Oxalate [extracellular space] <-> Oxalate [periplasm]
   Genes: CSAL_RS09115 or CSAL_RS16760

32. Salmochelin S4 Fe III transport via ton system extracellular (SALCHS4FEtonex)
   H+ [periplasm] + Salmochelin-S4-Fe-III [extracellular space] -> H+ [cytosol] + Salmochelin-S4-Fe-III [periplasm]
   Genes: (CSAL_RS05350 and CSAL_RS08245 and tolR and WP_043558294.1) or (CSAL_RS05410 and CSAL_RS08245 and tolR and WP_043558294.1) or (CSAL_RS08245 and tolR and CSAL_RS13555 and WP_043558294.1)

33. T4HCINNM transport via diffusion  extracellular to periplasm (T4HCINNMtex)
   Trans 4 Hydroxycinnamate [extracellular space] <-> Trans 4 Hydroxycinnamate [periplasm]

34. Toluene  outer membrane porin transport (TOLtex)
   Toluene [extracellular space] <-> Toluene [periplasm]
   Genes: CSAL_RS09115 or CSAL_RS16760

35. Tetradecanoate transport via facilitated irreversible diffusion (extracellular to periplasm) (TTDCAtexi)
   Tetradecanoate (n-C14:0) [extracellular space] -> Tetradecanoate (n-C14:0) [periplasm]
   Genes: CSAL_RS15185

36. Tetradecenoate transport via facilitated irreversible diffusion (extracellular to periplasm) (TTDCEAtexi)
   Tetradecenoate (n-C14:1) [extracellular space] -> Tetradecenoate (n-C14:1) [periplasm]
   Genes: CSAL_RS15185

37. Tetracycline transport via TolC system (TTRCYCtpp)
   H+ [periplasm] + Tetracycline [periplasm] -> H+ [cytosol] + Tetracycline [extracellular space]
   Genes: CSAL_RS13315 and CSAL_RS16405 and CSAL_RS16410

38. Uridine transport via diffusion (extracellular to periplasm) (URItex)
   Uridine [extracellular space] <-> Uridine [periplasm]
   Genes: WP_011505420.1

39. Novobiocin transport via diffusion (extracellular to periplasm) (NOVBCNtex)
   Novobiocin [extracellular space] <-> Novobiocin [periplasm]
   Genes: none (spontaneous)

40. Novobiocin transport via TolC system (NOVBCNtpp)
   H+ [periplasm] + Novobiocin [periplasm] -> H+ [cytosol] + Novobiocin [extracellular space]
   Genes: CSAL_RS13315 and CSAL_RS16405 and CSAL_RS16410

41. Rifampin transport via diffusion (extracellular to periplasm) (RFAMPtex)
   Rifampin [extracellular space] <-> Rifampin [periplasm]
   Genes: none (spontaneous)

42. Rifampin transport via TolC system (RFAMPtpp)
   H+ [periplasm] + Rifampin [periplasm] -> H+ [cytosol] + Rifampin [extracellular space]
   Genes: CSAL_RS13315 and CSAL_RS16405 and CSAL_RS16410